Galactose metabolism - Pseudomonas nanhaiensis
KEGG pathway pnn00052
Organism: Pseudomonas nanhaiensis (Prokaryotes > Bacteria > other Gammaproteobacteria > Halopseudomonas)
Genes are placed on KEGG's reference pathway by orthology. The organism may not use every step.
Only part of this genome's gene assignments is listed here.
Class: Metabolism > Carbohydrate metabolism

Reactions:
  UDP-alpha-D-galactose <=> UDP-glucose. UDP-glucose <=> UDP-alpha-D-galactose (R00291, EC 5.1.3.2). Catalysed by UDP-glucose 4-epimerase: KEM63_00215, galE (KEM63_05595).
  D-Tagatose 6-phosphate <=> D-Tagatose 1,6-bisphosphate. D-Tagatose 6-phosphate + ATP <=> D-Tagatose 1,6-bisphosphate + ADP (R03236, EC 2.7.1.11). Catalysed by ATP-dependent phosphofructokinase / diphosphate-dependent phosphofructokinase: KEM63_04075.
  D-Glucose 1-phosphate <=> UDP-glucose. UTP + D-Glucose 1-phosphate <=> Diphosphate + UDP-glucose (R00289, EC 2.7.7.9). Catalysed by UTP--glucose-1-phosphate uridylyltransferase: galU (KEM63_05770).
  D-Glucose 1-phosphate <=> alpha-D-Glucose 6-phosphate (R00959, EC 5.4.2.2). Catalysed by phosphomannomutase / phosphoglucomutase: KEM63_16340.
